One subsystem of EMBL GEMs Pelobacter seleniigenes DSM 18267, a genome-scale metabolic model of Pelobacter seleniigenes DSM 18267: 4 reactions and 2 genes.
The model file names no subsystems; reactions are grouped by the subsystem or pathway that their identifiers have in BiGG, VMH, KEGG or MetaCyc, so a group may be only a fragment of its pathway.

1. 2 Methylprop 2 enoyl CoA  2 Methylbut 2 enoyl CoA, EC 4.2.1.17
   H2O + Trans-2-Methylbut-2-enoyl-CoA <-> (S)-3-Hydroxy-2-methylbutyryl-CoA  (cytosol)
   Genes: WP_051689753.1

2. 3 hydroxyacyl CoA dehydrogenase  2 Methylacetoacetyl CoA, EC 1.1.1.35
   NAD+ + (S)-3-Hydroxy-2-methylbutyryl-CoA <-> H+ + NADH + 2-Methyl-3-acetoacetyl-CoA  (cytosol)

3. 2-Methylacetyl-CoA thiolase, EC 2.3.1.9
   CoA + 2-Methyl-3-acetoacetyl-CoA -> Acetyl-CoA + Propanoyl-CoA  (cytosol)
   Genes: WP_029914533.1

4. 2-oxoisovalerate dehydrogenase (acylating; 3-methyl-2-oxopentanoate), EC 1.2.1.25
   (S)-3-Methyl-2-oxopentanoate + CoA + NAD+ -> CO2 + NADH + 2-Methylbutanoyl-CoA  (cytosol)

Subsystem: Valine, leucine and isoleucine degradation